A KEGG organism pathway
Organism: Pleionea litopenaei (Prokaryotes > Bacteria > other Gammaproteobacteria > Pleionea)
The steps and any description are KEGG's general ones. This genome's genes are matched to them by orthology.

Reactions:
- Homogentisate => 4-Maleylacetoacetate. Homogentisate + Oxygen <=> 4-Maleylacetoacetate (R02519, EC 1.13.11.5). Catalysed by homogentisate 1,2-dioxygenase: Q9312_02115.
- 4-Maleylacetoacetate <=> 4-Fumarylacetoacetate (R03181, EC 5.2.1.2). Catalysed by maleylacetoacetate isomerase: maiA (Q9312_02125).
- 4-Fumarylacetoacetate => Fumarate + Acetoacetate. Acetoacetate + Fumarate <=> 4-Fumarylacetoacetate + H2O (R01364, EC 3.7.1.2). Catalysed by fumarylacetoacetate (FAA) hydrolase: Q9312_02120.
- Acrylamide => Acrylic acid. Acrylic acid + Ammonia <=> Acrylamide + H2O (R05551, EC 3.5.1.4). Catalysed by amidase: Q9312_03620, Q9312_08595.
- 2-Phenylacetamide => Phenylacetic acid. 2-Phenylacetamide + H2O <=> Phenylacetic acid + Ammonia (R02540, EC 3.5.1.4). Catalysed by amidase: Q9312_03620, Q9312_08595.
- Phenylacetonitrile => Phenylacetic acid. Phenylacetonitrile + 2 H2O <=> Phenylacetic acid + Ammonia (R07855, EC 3.5.5.1). Catalysed by nitrilase: Q9312_11915.

Compounds on the reference map, across all species:
Fumarate; Acetoacetate; (S)-Lactate; Acrylic acid; Homogentisate; 2-Hydroxy-2,4-pentadienoate; Phenylacetaldehyde; Lactoyl-CoA; Propenoyl-CoA; 4-Maleylacetoacetate; 4-Fumarylacetoacetate; Acrylamide; Acrylonitrile; 2-Phenylacetamide; 3-Hydroxyphenylacetate; 2-Hydroxyphenylacetate; Styrene; Styrene-cis-2,3-dihydrodiol; 3-Vinylcatechol; Phenylacetic acid; 2-Hydroxy-6-oxoocta-2,4,7-trienoate; Phenylacetonitrile; (Z)-Phenylacetaldehyde oxime; (S)-2-Phenyloxirane

This pathway is Styrene degradation - Pleionea litopenaei.
KEGG pathway plei00643
Class: Metabolism > Xenobiotics biodegradation and metabolism

Related pathways:
- Citrate cycle (TCA cycle); Phenylalanine metabolism; Benzoate degradation; Pyruvate metabolism; Propanoate metabolism
